# Benzoate degradation - Flagellimonas rhodophyticola
KEGG pathway frh00362
Organism: Flagellimonas rhodophyticola (Prokaryotes > Bacteria > Bacteroidota > Flagellimonas)
Projected from a reference pathway through KEGG orthologs, so not all of it need apply to this organism.
Only part of this genome's gene assignments is listed here.
Class: Metabolism > Xenobiotics biodegradation and metabolism

[Reactions]
Acetoacetyl-CoA => Acetyl-CoA. 2 Acetyl-CoA <=> CoA + Acetoacetyl-CoA (R00238, EC 2.3.1.9). Catalysed by acetyl-CoA C-acetyltransferase: ACOKFG_09370.
